L-serine biosynthesis in Vibrio inusitatus NBRC 102082

Class: Amino-acid biosynthesis. Proteins placed by automatic annotation (unreviewed entries).

Sub-pathway: L-serine from 3-phospho-D-glycerate
Step 1 of 3: phosphoglycerate dehydrogenase (EC 1.1.1.95); 2-oxoglutarate reductase (EC 1.1.1.399). Genes: VIN01S_32210 (A0A4Y3HZ63)
  (2R)-3-phosphoglycerate + NAD(+) = 3-phosphooxypyruvate + NADH + H(+) [RHEA:12641]
  (R)-2-hydroxyglutarate + NAD(+) = 2-oxoglutarate + NADH + H(+) [RHEA:49612]
Step 2 of 3: phosphoserine transaminase (EC 2.6.1.52). Genes: serC (VIN01S_08870, A0A4Y3HSF2)
  O-phospho-L-serine + 2-oxoglutarate = 3-phosphooxypyruvate + L-glutamate [RHEA:14329]
  4-(phosphooxy)-L-threonine + 2-oxoglutarate = (R)-3-hydroxy-2-oxo-4-phosphooxybutanoate + L-glutamate [RHEA:16573]
Step 3 of 3: phosphoserine phosphatase (EC 3.1.3.3). Genes: serB (VIN01S_18970, A0A4Y3HV81)
  O-phospho-D-serine + H2O = D-serine + phosphate [RHEA:24873]
  O-phospho-L-serine + H2O = L-serine + phosphate [RHEA:21208]
